Pathway: Lipopolysaccharide biosynthesis - Candidatus Hydrogenosomobacter endosymbioticus
KEGG pathway hec00540
Organism: Candidatus Hydrogenosomobacter endosymbioticus (Prokaryotes > Bacteria > Alphaproteobacteria > Hydrogenosomobacter)
Genes are placed on KEGG's reference pathway by orthology. The organism may not use every step.
Class: Metabolism > Glycan biosynthesis and metabolism

Lipopolysaccharide (LPS) is the major component of the outer membrane of Gram-negative bacteria consisting of three domains: a hydrophobic anchor called lipid A, a non-repeating core oligosaccharide (OS) and a repetitive glycan polymer called O-antigen or O-polysaccharide (O-PS). The enzymes for the biosynthesis of lipid A are well conserved among Gram-negative bacterial species. The core OS connecting lipid A with O-antigen is divided into inner and outer parts. Five core types, K-12 and R1-R4, are identified in Escherichia coli, with the common inner part composed of Kdo (ketodeoxyoctulosonic acid) and Hep (heptose) residues and the outer part made of various sugar residues. O-antigen is the most variable part used for serotyping of pathogenic Escherichia coli, where about 170 types are known. All three domains are involved in toxicity, pathogenicity, antimicrobial resistance and other activities.

KDO2-lipid A biosynthesis, Raetz pathway, LpxL-LpxM type (module M00060, partly present):
Step 1: UDP-N-acetyl-alpha-D-glucosamine => UDP-3-O-(3-hydroxytetradecanoyl)-N-acetylglucosamine. (3R)-3-Hydroxytetradecanoyl-[acyl-carrier protein] + UDP-N-acetyl-alpha-D-glucosamine <=> Acyl-carrier protein + UDP-3-O-(3-hydroxytetradecanoyl)-N-acetylglucosamine (R04567, EC 2.3.1.129). Catalysed by UDP-N-acetylglucosamine acyltransferase: lpxA (HYD_6290).
Step 2: UDP-3-O-(3-hydroxytetradecanoyl)-N-acetylglucosamine => UDP-3-O-(3-hydroxytetradecanoyl)-D-glucosamine. UDP-3-O-(3-hydroxytetradecanoyl)-N-acetylglucosamine + H2O <=> UDP-3-O-(3-hydroxytetradecanoyl)-D-glucosamine + Acetate (R04587, EC 3.5.1.108). Catalysed by UDP-3-O-[3-hydroxymyristoyl] N-acetylglucosamine deacetylase: lpxC (HYD_4980).
Step 3: UDP-3-O-(3-hydroxytetradecanoyl)-D-glucosamine => UDP-2,3-bis(3-hydroxytetradecanoyl)glucosamine. UDP-3-O-(3-hydroxytetradecanoyl)-D-glucosamine + (3R)-3-Hydroxytetradecanoyl-[acyl-carrier protein] <=> UDP-2,3-bis(3-hydroxytetradecanoyl)glucosamine + Acyl-carrier protein (R04550, EC 2.3.1.191). Catalysed by UDP-3-O-[3-hydroxymyristoyl] glucosamine N-acyltransferase: lpxD (HYD_3770).
Step 4: UDP-2,3-bis(3-hydroxytetradecanoyl)glucosamine => Lipid X. UDP-2,3-bis(3-hydroxytetradecanoyl)glucosamine + H2O <=> UMP + Lipid X (R04549, EC 3.6.1.54). Catalysed by UDP-2,3-diacylglucosamine hydrolase: HYD_3550.
Step 5: UDP-2,3-bis(3-hydroxytetradecanoyl)glucosamine + Lipid X => Lipid A disaccharide. UDP-2,3-bis(3-hydroxytetradecanoyl)glucosamine + Lipid X <=> UDP + Lipid A disaccharide (R04606, EC 2.4.1.182). Catalysed by lipid-A-disaccharide synthase: lpxB (HYD_1640).
Step 6: Lipid A disaccharide => 2,3,2'3'-Tetrakis(3-hydroxytetradecanoyl)-D-glucosaminyl-1,6-beta-D-glucosamine 1,4'-bisphosphate. ATP + Lipid A disaccharide <=> ADP + 2,3,2'3'-Tetrakis(3-hydroxytetradecanoyl)-D-glucosaminyl-1,6-beta-D-glucosamine 1,4'-bisphosphate (R04657, EC 2.7.1.130). Catalysed by tetraacyldisaccharide 4'-kinase: HYD_1390.
Step 7: 2,3,2'3'-Tetrakis(3-hydroxytetradecanoyl)-D-glucosaminyl-1,6-beta-D-glucosamine 1,4'-bisphosphate => 3-Deoxy-D-manno-octulosonyl-lipid IV(A). 2,3,2'3'-Tetrakis(3-hydroxytetradecanoyl)-D-glucosaminyl-1,6-beta-D-glucosamine 1,4'-bisphosphate + CMP-3-deoxy-D-manno-octulosonate <=> 3-Deoxy-D-manno-octulosonyl-lipid IV(A) + CMP (R04658, EC 2.4.99.12). Catalysed by 3-deoxy-D-manno-octulosonic-acid transferase: kdtA (HYD_6880).
Step 8: 3-Deoxy-D-manno-octulosonyl-lipid IV(A) => KDO2-lipid IVA. 3-Deoxy-D-manno-octulosonyl-lipid IV(A) + CMP-3-deoxy-D-manno-octulosonate <=> KDO2-lipid IVA + CMP (R05074, EC 2.4.99.13). Catalysed by 3-deoxy-D-manno-octulosonic-acid transferase: kdtA.
Step 9: KDO2-lipid IVA => Lauroyl-KDO2-lipid IV(A). Dodecanoyl-[acyl-carrier protein] + KDO2-lipid IVA <=> Lauroyl-KDO2-lipid IV(A) + Acyl-carrier protein (R05146, EC 2.3.1.241). Catalysed by Kdo2-lipid IVA lauroyltransferase/acyltransferase: HYD_0070.
Step 10: Lauroyl-KDO2-lipid IV(A) => KDO2-lipid A. Reaction R05075. No gene is listed for this step.

Further reactions:
  Octadecanoyl-[acyl-carrier protein] + H. pylori KDO2-lipid IVA <=> Stearoyl-KDO2-lipid IVA + Acyl-carrier protein (R12193, EC 2.3.1.-). Catalysed by Kdo2-lipid IVA lauroyltransferase/acyltransferase: HYD_0070.
  3-Deoxy-D-manno-octulosonyl-lipid IV(A) + CMP-3-deoxy-D-manno-octulosonate <=> Di[3-deoxy-D-manno-octulosonyl]-lipid IV(A) + CMP (R06285, EC 2.4.99.13). Catalysed by 3-deoxy-D-manno-octulosonic-acid transferase: kdtA.
